Citrate cycle (TCA cycle) - Clostridium cf. saccharolyticum K10
KEGG pathway cso00020
Organism: Clostridium cf. saccharolyticum K10 (Prokaryotes > Bacteria > Clostridia > Lacrimispora)
Genes are placed on KEGG's reference pathway by orthology. The organism may not use every step.
Class: Metabolism > Carbohydrate metabolism

[Reactions]
  Fumarate <=> (S)-Malate. (S)-Malate <=> Fumarate + H2O (R01082, EC 4.2.1.2). Catalysed by fumarate hydratase subunit alpha: CLS_05980; fumarate hydratase subunit beta: CLS_05990.
  Pyruvate <=> Acetyl-CoA. 2 Reduced ferredoxin + Acetyl-CoA + CO2 + 2 H+ <=> 2 Oxidized ferredoxin + Pyruvate + CoA (R01196, EC 1.2.7.1). Catalysed by pyruvate-ferredoxin/flavodoxin oxidoreductase: CLS_24140.
  Oxaloacetate => Phosphoenolpyruvate. ATP + Oxaloacetate <=> ADP + Phosphoenolpyruvate + CO2 (R00341, EC 4.1.1.49). Catalysed by phosphoenolpyruvate carboxykinase (ATP): CLS_03950.

[Modules complete in this genome]
  Pyruvate oxidation, pyruvate => acetyl-CoA (M00307)
